GMP biosynthesis in Streptomyces bingchenggensis BCW-1

Class: Purine metabolism. Proteins placed by automatic annotation (unreviewed entries).

Sub-pathway: GMP from XMP (L-Gln route)
Step 1 of 1: GMP synthase (glutamine-hydrolyzing) (EC 6.3.5.2). Genes: guaA (SBI_04791, D7C110)
  XMP + L-glutamine + ATP + H2O = GMP + L-glutamate + AMP + diphosphate + 2 H(+) [RHEA:11680]
